A KEGG organism pathway
Organism: Silurus meridionalis (southern catfish) (Eukaryotes > Animals > Fishes > Siluriformes)
Genes are placed on KEGG's reference pathway by orthology. The organism may not use every step.

Reaction sequence 1
1) UDP-glucose <=> UDP-glucuronate. UDP-glucose + H2O + 2 NAD+ <=> UDP-glucuronate + 2 NADH + 2 H+ (R00286, EC 1.1.1.22). Catalysed by UDPglucose 6-dehydrogenase: ugdh (124381335).
2) UDP-glucuronate <=> beta-D-Glucuronoside. UDP-glucuronate + ROH <=> UDP + beta-D-Glucuronoside (R01383, EC 2.4.1.17). Catalysed by glucuronosyltransferase: 124377947, 124377948, 124379301, 124379542, 124379740, 124383304, ugt5g1 (124387863), 124392097, 124392098, ugt5f1 (124396104), ugt5e1 (124400265).
3) beta-D-Glucuronoside => D-Glucuronate. H2O + beta-D-Glucuronoside <=> D-Glucuronate + Alcohol (R01478, EC 3.2.1.31). Catalysed by beta-glucuronidase: gusb (124378899); klotho: kl (124393886).
4) D-Glucuronate <=> L-Gulonate. L-Gulonate + NADP+ <=> D-Glucuronate + NADPH + H+ (R01481, EC 1.1.1.2). Catalysed by alcohol dehydrogenase (NADP+): akr1a1b (124393328).
5) L-Gulonate <=> 3-Dehydro-L-gulonate. L-Gulonate + NAD+ <=> 3-Dehydro-L-gulonate + NADH + H+ (R02640, EC 1.1.1.45). Catalysed by L-gulonate 3-dehydrogenase: cryl1 (124380707).
6) 3-Dehydro-L-gulonate <=> L-Xylulose. 3-Dehydro-L-gulonate <=> L-Xylulose + CO2 (R01905, EC 4.1.1.34). Catalysed by dehydro-L-gulonate decarboxylase: bkgd (124379126).
7) L-Xylulose <=> Xylitol. Xylitol + NADP+ <=> L-Xylulose + NADPH + H+ (R01904, EC 1.1.1.10). Catalysed by L-xylulose reductase: dcxr (124389137).
8) Xylitol <=> D-Xylulose. Xylitol + NAD+ <=> D-Xylulose + NADH + H+ (R01896, EC 1.1.1.14). Catalysed by L-iditol 2-dehydrogenase: sord (124380218).
9) D-Xylulose <=> D-Xylulose 5-phosphate. ATP + D-Xylulose <=> ADP + D-Xylulose 5-phosphate (R01639, EC 2.7.1.17). Catalysed by xylulokinase: xylb (124384958).

Further reactions
  D-Glucose 1-phosphate => UDP-glucose. UTP + D-Glucose 1-phosphate <=> Diphosphate + UDP-glucose (R00289, EC 2.7.7.9). Catalysed by UTP--glucose-1-phosphate uridylyltransferase: ugp2a (124377860), ugp2b (124389904).
  D-Glucuronate <=> D-Glucuronate 1-phosphate. ATP + D-Glucuronate <=> ADP + D-Glucuronate 1-phosphate (R01476, EC 2.7.1.43). Catalysed by glucuronokinase: 124394499.
  Xylitol <=> D-Xylose. Xylitol + NADP+ <=> D-Xylose + NADPH + H+ (R01431, EC 1.1.1.21). Catalysed by aldehyde reductase: 124400938.
  D-Xylose => D-Xylonolactone. D-Xylose + NADP+ <=> D-Xylonolactone + NADPH + H+ (R01430, EC 1.1.1.179). Catalysed by dihydrodiol dehydrogenase / D-xylose 1-dehydrogenase (NADP): dhdh.2 (124395663).
  D-Xylose <=> D-Xylulose (R01432, EC 5.3.1.5). Catalysed by xylose isomerase: 124375666.
  D-Ribulose 5-phosphate <=> D-Xylulose 5-phosphate (R01529, EC 5.1.3.1). Catalysed by ribulose-phosphate 3-epimerase: rpe (124382711).
  D-Ribulose <=> D-Ribulose 5-phosphate. ATP + D-Ribulose <=> ADP + D-Ribulose 5-phosphate (R01526, EC 2.7.1.47). Catalysed by D-ribulokinase: fggy (124387140).
  L-Arabitol <=> L-Arabinose. L-Arabitol + NAD+ <=> L-Arabinose + NADH + H+ (R01758, EC 1.1.1.21). Catalysed by aldehyde reductase: 124400938.
  L-Arabitol <=> L-Arabinose. L-Arabitol + NADP+ <=> L-Arabinose + NADPH + H+ (R01759, EC 1.1.1.21). Catalysed by aldehyde reductase: 124400938.
  D-Ribitol 5-phosphate <=> CDP-ribitol. CTP + D-Ribitol 5-phosphate <=> Diphosphate + CDP-ribitol (R02921, EC 2.7.7.40). Catalysed by D-ribitol-5-phosphate cytidylyltransferase: crppa (124394611).

Name of this pathway: Pentose and glucuronate interconversions - Silurus meridionalis (southern catfish)
KEGG pathway smeo00040
Class: Metabolism > Carbohydrate metabolism

Modules complete in this genome
  Glucuronate pathway (uronate pathway) (M00014)
